Organism: Trifolium pratense
Source: MapMan bin assignment (PLAZA 5.0)

Genes assigned to this bin (3):
- TPR.G9619
- TPR.G33957
- TPR.G14398

MapMan bin: Nutrient uptake > phosphorus assimilation > phosphate homeostasis > E3 ubiquitin ligase (NLA)
Identifier: 25.3.3.2
Parent bin: Nutrient uptake > phosphorus assimilation > phosphate homeostasis
